Proteasomal Pup-dependent pathway in Georgenia ruanii

Class: Protein degradation. Proteins placed by automatic annotation (unreviewed entries).

Other members. Genes: pafA (GB882_15830, A0A7J9V0K7)
